# RNA processing > RNA 3'-end processing > mRNA polyadenylation > Cleavage and Polyadenylation Specificity Factor (CPSF) complex > component CPSF30/Yth1

Organism: Oropetium thomaeum
Source: MapMan bin assignment (PLAZA 5.0)

Genes assigned to this bin (1):
- Ot_Chr2_g15590

Identifier: 16.3.1.2.5
Parent bin: RNA processing > RNA 3'-end processing > mRNA polyadenylation > Cleavage and Polyadenylation Specificity Factor (CPSF) complex
